Lipoprotein biosynthesis (diacylglyceryl transfer) in Pilibacter termitis

Class: Protein modification. Proteins placed by automatic annotation (unreviewed entries).

Member: phosphatidylglycerol--prolipoprotein diacylglyceryl transferase (EC 2.5.1.145). Genes: lgt (SAMN02745116_01030, A0A1T4MB47)
  L-cysteinyl-[prolipoprotein] + a 1,2-diacyl-sn-glycero-3-phospho-(1'-sn-glycerol) = an S-1,2-diacyl-sn-glyceryl-L-cysteinyl-[prolipoprotein] + sn-glycerol 1-phosphate + H(+) [RHEA:56712]
